Quorum sensing - Deinococcus grandis
KEGG pathway dga02024
Organism: Deinococcus grandis (Prokaryotes > Bacteria > Deinococcota > Deinococcus)
The steps and any description are KEGG's general ones. This genome's genes are matched to them by orthology.
Class: Cellular Processes > Cellular community - prokaryotes

Quorum sensing (QS) is a regulatory system that allows bacteria to share information about cell density and adjust gene expression accordingly. All QS bacteria produce and release chemical signal molecules called autoinducers (AIs) that increase in concentration as a function of cell density. The most commonly studied AIs belong to one of the following three categories: acylated homoserine lactones, also referred to as AI-1, used by Gram-negative bacteria; peptide signals, used by Gram-positive bacteria; and AI-2, used by both Gram-negative and Gram-positive bacteria. QS can be divided into at least 4 steps: production of AIs by the bacterial cell; release of AIs, either actively or passively, into the surrounding environment; recognition of AIs by specific receptors; and leading to changes in gene regulation once they exceed a threshold concentration. The processes controlled by QS include virulence, competence, conjugation, antibiotic production, motility, sporulation, and biofilm formation.

Interactions and regulation (reference wiring, genes placed by orthology)
Key: -> activation, -| inhibition, => induced expression, =| repressed expression, --- binding, -+- dissociation, ..> indirect effect, -/- lost interaction, ... state change.
luxS is linked to R-THMF (relation type not given)

Genes
luxS (DEGR_00770): S-ribosylhomocysteine lyase [K07173; EC 4.4.1.21]
DEGR_23750: anthranilate synthase component I [K01657; EC 4.1.3.27]
DEGR_23730: aminodeoxychorismate/anthranilate synthase component II [K01658; EC 4.1.3.27]
rfbQ (DEGR_29960): rhamnosyltransferase [K12990; EC 2.4.1.-]
DEGR_19930: phospho-2-dehydro-3-deoxyheptonate aldolase [K01626; EC 2.5.1.54]
DEGR_04170: hypothetical protein [K01999]
DEGR_10580: branched chain amino acid ABC transporter substrate-binding protein [K01999]
DEGR_11880: branched-chain amino acid ABC transporter substrate-binding protein [K01999]
DEGR_18900: branched chain amino acid ABC transporter substrate-binding protein [K01999]
DEGR_20370: transporter [K01999]
DEGR_21760: branched-chain amino acid ABC transporter substrate-binding protein [K01999]
DEGR_27440: branched-chain amino acid ABC transporter substrate-binding protein [K01999]
DEGR_04160: branched-chain amino acid ABC transporter permease [K01997]
DEGR_10570: branched-chain amino acid ABC transporter permease [K01997]
DEGR_11860: branched-chain amino acid ABC transporter permease [K01997]
DEGR_20380: branched-chain amino acid ABC transporter permease [K01997]
DEGR_21770: branched-chain amino acid ABC transporter permease [K01997]
DEGR_27450: branched-chain amino acid ABC transporter permease [K01997]
DEGR_04150: branched-chain amino acid ABC transporter permease [K01998]
DEGR_10560: hypothetical protein [K01998]
DEGR_11870: branched-chain amino acid ABC transporter permease [K01998]
DEGR_20390: branched-chain amino acid ABC transporter permease [K01998]
DEGR_21780: branched-chain amino acid ABC transporter permease [K01998]
DEGR_27460: branched-chain amino acid ABC transporter permease [K01998]
DEGR_04190: ABC transporter ATP-binding protein [K01995]
DEGR_10550: ABC transporter ATP-binding protein [K01995]
DEGR_11840: ABC transporter ATP-binding protein [K01995]
DEGR_20400: ABC transporter ATP-binding protein [K01995]
DEGR_21790: ABC transporter ATP-binding protein [K01995]
DEGR_27470: ABC transporter ATP-binding protein [K01995]
DEGR_04180: ABC transporter ATP-binding protein [K01996]
DEGR_10540: ABC transporter ATP-binding protein [K01996]
DEGR_11890: ABC transporter ATP-binding protein [K01996]
DEGR_20410: ABC transporter ATP-binding protein [K01996]
DEGR_21800: ABC transporter ATP-binding protein [K01996]
DEGR_27480: ABC transporter ATP-binding protein [K01996]
DEGR_08720: long-chain-fatty-acid--CoA ligase [K01897; EC 6.2.1.3]
DEGR_11850: long-chain-fatty-acid--CoA ligase [K01897; EC 6.2.1.3]
DEGR_01860: transcriptional regulator [K10914]
DEGR_10830: hypothetical protein [K10914]
DEGR_17330: Crp/Fnr family transcriptional regulator [K10914]
DEGR_19220: cyclic AMP receptor protein [K10914]
DEGR_28270: riboflavin biosynthesis protein RibD [K11752; EC 3.5.4.26, 1.1.1.193]
DEGR_00480: hypothetical protein [K11031]
DEGR_03900: diguanylate phosphodiesterase [K02035]
DEGR_09010: peptide ABC transporter substrate-binding protein [K02035]
DEGR_12410: ABC transporter substrate-binding protein [K02035]
DEGR_13030: peptide-binding protein [K02035]
DEGR_25690: peptide ABC transporter substrate-binding protein [K02035]
DEGR_34960: hypothetical protein [K02035]
DEGR_03910: peptide ABC transporter permease [K02033]
DEGR_12400: peptide ABC transporter permease [K02033]
DEGR_13040: peptide ABC transporter permease [K02033]
DEGR_25700: peptide ABC transporter permease [K02033]
DEGR_34970: peptide ABC transporter permease [K02033]
DEGR_03920: ABC transporter permease [K02034]
DEGR_12390: peptide ABC transporter permease [K02034]
DEGR_13050: peptide ABC transporter permease [K02034]
DEGR_25710: peptide ABC transporter permease [K02034]
DEGR_34980: peptide ABC transporter permease [K02034]
DEGR_13060: ABC transporter ATP-binding protein [K02031]
DEGR_13070: ABC transporter ATP-binding protein [K02032]
yidC (DEGR_09840): membrane protein insertase YidC [K03217]
DEGR_26810: serine protease [K14645; EC 3.4.21.-]
DEGR_14650: protein translocase subunit SecDF [K12257]
secE (DEGR_06660): protein translocase subunit SecE [K03073]
secG (DEGR_16940): preprotein translocase subunit SecG [K03075]
secY (DEGR_25290): protein translocase subunit SecY [K03076]
secA (DEGR_18020): protein translocase subunit SecA [K03070; EC 7.4.2.8]
ftsY (DEGR_12380): signal recognition particle receptor FtsY [K03110]
ffh (DEGR_17880): signal recognition particle protein [K03106; EC 3.6.5.4]

Compounds on the reference map, across all species
Oxygen; Orthophosphate; Sulfate; Succinate semialdehyde; 4-Aminobutanoate; L-Noradrenaline; L-Adrenaline; L-Fucose; N-Butyryl-L-homoserine lactone; N-(3-Oxooctanoyl)homoserine lactone; N-Heptanoylhomoserine lactone; N-(3-Hydroxy-7-cis-tetradecenoyl)homoserine lactone; 2-Heptyl-3-hydroxy-quinolone; AI-2; 3',5'-Cyclic diGMP; CAI-1; N-Acyl-L-homoserine lactone; cis-11-Methyl-2-dodecenoic acid; 2-Heptyl-4(1H)-quinolone; N-(4-Coumaroyl)-L-homoserine lactone; (4S)-4-Hydroxy-5-phosphooxypentane-2,3-dione; N-(3-Hydroxybutanoyl)-L-homoserine lactone; N-Hexanoyl-L-homoserine lactone; N-(3-Oxohexanoyl)-L-homoserine lactone; N-Octanoyl-L-homoserine lactone; N-3-Hydroxyoctanoyl-L-homoserine lactone; N-3-Oxo-dodecanoyl-L-homoserine lactone; cis-2-Dodecenoic acid; AIP-1; CSP; CSP; Blp; SHP2; SHP3; cCF10; iCF10; cAD1; iAD1; ComX pheromone; PhrA pentapeptide; PhrC pentapeptide; PhrE pentapeptide; PhrF pentapeptide; PhrG pentapeptide; PhrH pentapeptide; PhrK pentapeptide; NprX peptide; PapR peptide; AIP-2; AIP-3; AIP-4; AgrD peptide; AgrD1 peptide; GBAP; R-THMF

Related pathways
Flagellar assembly
